Organism: Anaerobranca gottschalkii DSM 13577. Proteins placed by automatic annotation (unreviewed entries).

Member: beta-ketoacyl-[acyl-carrier-protein] synthase III (EC 2.3.1.180); branched-chain beta-ketoacyl-[acyl-carrier-protein] synthase (EC 2.3.1.300). Genes: fabH (SAMN03080614_100610, A0A1H9Z387)
  malonyl-[ACP] + acetyl-CoA + H(+) = 3-oxobutanoyl-[ACP] + CO2 + CoA [RHEA:12080]
  2-methylpropanoyl-CoA + malonyl-[ACP] + H(+) = 4-methyl-3-oxopentanoyl-[ACP] + CO2 + CoA [RHEA:42268]
  3-methylbutanoyl-CoA + malonyl-[ACP] + H(+) = 5-methyl-3-oxohexanoyl-[ACP] + CO2 + CoA [RHEA:42272]
  (2S)-2-methylbutanoyl-CoA + malonyl-[ACP] + H(+) = (4S)-4-methyl-3-oxohexanoyl-[ACP] + CO2 + CoA [RHEA:42276]
Member: 3-oxoacyl-[acyl-carrier-protein] reductase (EC 1.1.1.100). Genes: SAMN03080614_100613 (A0A1H9Z1P9), SAMN03080614_10114 (A0A1H9ZMQ3), SAMN03080614_101530 (A0A1I0A0H6)
  a (3R)-hydroxyacyl-[ACP] + NADP(+) = a 3-oxoacyl-[ACP] + NADPH + H(+) [RHEA:17397]
Member: beta-ketoacyl-[acyl-carrier-protein] synthase I (EC 2.3.1.41); beta-ketoacyl-[acyl-carrier-protein] synthase II (EC 2.3.1.179). Genes: SAMN03080614_100614 (A0A1H9Z1P4)
  a fatty acyl-[ACP] + malonyl-[ACP] + H(+) = a 3-oxoacyl-[ACP] + holo-[ACP] + CO2 [RHEA:22836]
  (9Z)-hexadecenoyl-[ACP] + malonyl-[ACP] + H(+) = 3-oxo-(11Z)-octadecenoyl-[ACP] + holo-[ACP] + CO2 [RHEA:55040]
Other members. Genes: acpP (SAMN03080614_1005111, A0A1H9Z0V4), SAMN03080614_100616 (A0A1H9Z1T0)

Pathway: fatty acid biosynthesis (lipid metabolism) in Anaerobranca gottschalkii DSM 13577.
